# Lipoic acid metabolism - Pseudoleptotrichia goodfellowii
KEGG pathway lgo00785
Organism: Pseudoleptotrichia goodfellowii (Prokaryotes > Bacteria > Fusobacteriota > Pseudoleptotrichia)
Projected from a reference pathway through KEGG orthologs, so not all of it need apply to this organism.
Class: Metabolism > Metabolism of cofactors and vitamins

Pyruvate oxidation, pyruvate => acetyl-CoA (module M00307, complete in this genome)
1) Pyruvate + Thiamin diphosphate => 2-(alpha-Hydroxyethyl)thiamine diphosphate. Pyruvate + Thiamin diphosphate <=> 2-(alpha-Hydroxyethyl)thiamine diphosphate + CO2 (R00014, EC 1.2.4.1). Catalysed by pyruvate dehydrogenase E1 component subunit alpha: JCM16774_1759; pyruvate dehydrogenase E1 component subunit beta: JCM16774_1758.
2) 2-(alpha-Hydroxyethyl)thiamine diphosphate + Enzyme N6-(lipoyl)lysine <=> [Dihydrolipoyllysine-residue acetyltransferase] S-acetyldihydrolipoyllysine + Thiamin diphosphate (R03270, EC 1.2.4.1). Catalysed by pyruvate dehydrogenase E1 component subunit alpha: JCM16774_1759; pyruvate dehydrogenase E1 component subunit beta: JCM16774_1758.
3) [Dihydrolipoyllysine-residue acetyltransferase] S-acetyldihydrolipoyllysine => Acetyl-CoA + Enzyme N6-(dihydrolipoyl)lysine. Acetyl-CoA + Enzyme N6-(dihydrolipoyl)lysine <=> CoA + [Dihydrolipoyllysine-residue acetyltransferase] S-acetyldihydrolipoyllysine (R02569, EC 2.3.1.12). Catalysed by pyruvate dehydrogenase E2 component (dihydrolipoyllysine-residue acetyltransferase): JCM16774_1757.
* Alternative to steps 1-3: Pyruvate => Acetyl-CoA. Pyruvate + CoA + NAD+ <=> Acetyl-CoA + CO2 + NADH + H+ (R00209, EC 1.2.1.104). Catalysed by pyruvate dehydrogenase E1 component subunit alpha: JCM16774_1759; pyruvate dehydrogenase E1 component subunit beta: JCM16774_1758; dihydrolipoyl dehydrogenase: lpdA (JCM16774_1756); pyruvate dehydrogenase E2 component (dihydrolipoyllysine-residue acetyltransferase): JCM16774_1757. Alternatively: 2 Reduced ferredoxin + Acetyl-CoA + CO2 + 2 H+ <=> 2 Oxidized ferredoxin + Pyruvate + CoA (R01196, EC 1.2.7.1). Catalysed by pyruvate-ferredoxin/flavodoxin oxidoreductase: JCM16774_0276. Alternatively: Pyruvate + CoA + Oxidized flavodoxin <=> Acetyl-CoA + CO2 + Reduced flavodoxin (R10866, EC 1.2.8.1). Catalysed by pyruvate-ferredoxin/flavodoxin oxidoreductase: JCM16774_0276.
4) Enzyme N6-(dihydrolipoyl)lysine <=> Enzyme N6-(lipoyl)lysine. Enzyme N6-(dihydrolipoyl)lysine + NAD+ <=> Enzyme N6-(lipoyl)lysine + NADH + H+ (R07618, EC 1.8.1.4). Catalysed by dihydrolipoyl dehydrogenase: lpdA.

Further reactions
* Dihydrolipoylprotein <=> Lipoylprotein. Dihydrolipoylprotein + NAD+ <=> Lipoylprotein + NADH + H+ (R03815, EC 1.8.1.4). Catalysed by dihydrolipoyl dehydrogenase: lpdA.
* (R)-Lipoate => Lipoyl-AMP. ATP + (R)-Lipoate <=> Diphosphate + Lipoyl-AMP (R07770, EC 6.3.1.20). Catalysed by lipoate---protein ligase: lplA (JCM16774_1755).
* Octanoic acid => [Lipoyl-carrier protein E2]-N6-octanoyl-L-lysine. ATP + Octanoic acid + Lipoyl-carrier protein E2 <=> [Lipoyl-carrier protein E2]-N6-octanoyl-L-lysine + AMP + Diphosphate (R12429, EC 6.3.1.20). Catalysed by lipoate---protein ligase: lplA.
* (R)-Lipoate => Lipoylprotein. ATP + (R)-Lipoate + Glycine cleavage system H <=> Lipoylprotein + AMP + Diphosphate (R12433, EC 6.3.1.20). Catalysed by lipoate---protein ligase: lplA.
* Dihydrolipoate => Dihydrolipoyl-AMP. ATP + Dihydrolipoate <=> Dihydrolipoyl-AMP + Diphosphate (R12434). Catalysed by lipoate---protein ligase: lplA.
* (R)-Lipoate => Enzyme N6-(lipoyl)lysine. ATP + (R)-Lipoate + Lipoyl-carrier protein E2 <=> Enzyme N6-(lipoyl)lysine + AMP + Diphosphate (R12449, EC 6.3.1.20). Catalysed by lipoate---protein ligase: lplA.

Modules complete in this genome
* Pyruvate oxidation, pyruvate => acetyl-CoA (M00307)
